Clusters of the STRING functional association network
Organism: Felis catus

Tyrosine catabolism: HPD, FAHD1, GSTZ1, FAH, HGD
Mixed, incl. Hydantoinase/dihydropyrimidinase, and Oxidoreductase FAD/NAD(P)-binding: SLC23A1, MTARC1, TTC5, OXNAD1, UMPS, PYROXD1, GOLT1B, JMY, GPR143, DHODH, CYB5R4, ASNSD1, TMEM116, IAH1, FADS6, CYB5A, CEP68, TMEM109, DPYSL5, LGSN, LOC101083640, DPYD, DPYSL2, CYB5D2, CYB5R1, MB, CRMP1, CYB5R3, DPYSL3, ZNF641, LOC102900083, DPYS, ENSFCAP00000057645, GOLT1A, CYB5RL
Mixed, incl. Hydantoinase/dihydropyrimidinase, and Nitrite reductase activity: SLC23A1, MTARC1, OXNAD1, UMPS, GOLT1B, GPR143, DHODH, CYB5R4, TMEM116, CYB5A, CEP68, DPYSL5, LOC101083640, DPYD, DPYSL2, CYB5D2, CYB5R1, MB, CRMP1, CYB5R3, DPYSL3, ZNF641, LOC102900083, DPYS, ENSFCAP00000057645, GOLT1A, CYB5RL
Mixed, incl. Hydantoinase/dihydropyrimidinase, and Protein transport protein Got1: SLC23A1, UMPS, GOLT1B, GPR143, DHODH, TMEM116, CEP68, DPYSL5, DPYD, DPYSL2, CYB5R1, CRMP1, DPYSL3, LOC102900083, DPYS, GOLT1A
Mixed, incl. Hydantoinase/dihydropyrimidinase, and Protein transport protein Got1: UMPS, GOLT1B, GPR143, DHODH, DPYD, CYB5R1, CRMP1, DPYSL3, DPYS, GOLT1A
Pyrimidine biosynthesis, and Tyrosine binding: UMPS, GPR143, DHODH, CYB5R1, GOLT1A
Nucleotide-excision repair complex, and Nucleotide-excision repair, DNA incision, 3-to lesion: XPC, UVSSA, ERCC4, LOC101085685, CETN2, CHD1L, ERCC6, LOC101085685-2, ERCC1, ERCC8, ENSFCAP00000055026, XPA
Nitrite reductase activity, and Oxidoreductase FAD-binding domain: MTARC1, CYB5R4, LOC101083640, MB, ENSFCAP00000057645, CYB5RL
Nucleotide-excision repair factor 1 complex, and XPC complex: XPC, ERCC4, CETN2, ERCC1, XPA
Mixed, incl. Asparagine synthase, and Ammonia ligase activity: PYROXD1, ASNSD1, IAH1, FADS6, TMEM109, LGSN
Polyamine metabolic process, and Glutamine family amino acid biosynthetic process: PYCR3, SMS, ASL, GJA10, OTC, OAZ2, AGMAT, PYCR1, OAT, ARG2, CAD, SRM, PAOX, NAGS, ASS1, PRODH2, LOC101101148, LOC101100421, AZIN2, SAT1, AZIN1, P4HA1, P4HA2, ENSFCAP00000037949, OAZ1, AMD1, CPS1, SAT2, ALDH4A1, PYCR2, P4HA3, ARG1, ODC1
Polyamine metabolic process, and Urea cycle: SMS, ASL, OTC, OAZ2, AGMAT, OAT, ARG2, CAD, SRM, PAOX, NAGS, ASS1, LOC101101148, AZIN2, SAT1, AZIN1, OAZ1, AMD1, CPS1, SAT2, ARG1, ODC1
Polyamine biosynthetic process: SMS, OAZ2, AGMAT, SRM, PAOX, LOC101101148, AZIN2, SAT1, AZIN1, OAZ1, AMD1, SAT2
Spermidine binding, and Putrescine biosynthetic process: AGMAT, SRM, LOC101101148, SAT1, SAT2
Arginine biosynthetic process, and Carbamoyl-phosphate synthase, large subunit: ASL, OTC, CAD, NAGS, ASS1, CPS1
Prolyl 4-hydroxylase alpha-subunit, N-terminal, and pyrroline-5-carboxylate reductase activity: PYCR3, PYCR1, PRODH2, P4HA1, P4HA2, P4HA3
Sulfur metabolism, and Inositol biosynthetic process: TST, SELENBP1, TTF2, PAPSS1, SQOR, ISYNA1, SNN, GSPT1, SUOX, ETHE1, BPNT1, ENSFCAP00000033257, PAPSS2, IMPAD1, MPST, ENSFCAP00000049502, IMPA1, ENSFCAP00000059502
Sulfur metabolism: TST, SELENBP1, PAPSS1, SQOR, GSPT1, SUOX, ETHE1, BPNT1, PAPSS2, IMPAD1, MPST
Sulfur metabolism: PAPSS1, SUOX, BPNT1, PAPSS2, IMPAD1
Sulfur metabolism: TST, SELENBP1, SQOR, ETHE1, MPST
Inositol biosynthetic process: TTF2, ISYNA1, ENSFCAP00000033257, IMPA1, ENSFCAP00000059502
Steroid hormone biosynthesis, and Cytochrome P450, conserved site: CYP1A2, POR, CYP17A1, CYP4V2, HSD17B3, CYP21A2, AKR1D1, CYP4X1, CYP7A1, LOC101089816, CYP26C1, CYP11A1, HSD17B1, LOC101091418, HSD11B1L, CYP2S1, EPHX2, SULT2B1, SULT1E1, LOC101089311, UGT1A, CYP8B1, CYP19A1, LOC101089804, STS, SRD5A3, HSD3B2, ENSFCAP00000025991, CYP4F8, ENSFCAP00000028450, HSD11B1, HSD11B2, CBR3, LOC105259649, CYP3A131, CYP2E2, LOC101094994, LIPA, LOC101089561, CYP26B1, DIP2C, LOC101089396, LOC101097790, SRD5A2, CYP4B1, CYP2D6, HSD17B2, CYP3A132, SOAT1, CYP27A1, AKR1C3, CYP2J2, SRD5A1, LOC101083281, LOC101087662, SOAT2
Cytochrome P450, conserved site, and Cytochrome P450, E-class, group II: CYP1A2, POR, CYP4V2, CYP4X1, LOC101089816, CYP26C1, LOC101091418, HSD11B1L, CYP2S1, EPHX2, LOC101089311, UGT1A, LOC101089804, ENSFCAP00000025991, CYP4F8, ENSFCAP00000028450, CBR3, LOC105259649, CYP3A131, CYP2E2, LOC101094994, LOC101089561, CYP26B1, DIP2C, LOC101089396, CYP4B1, CYP2D6, CYP3A132, CYP2J2, LOC101083281, LOC101087662
Cytochrome P450, conserved site, and Cytochrome P450, E-class, group II: CYP1A2, CYP4X1, LOC101089816, CYP26C1, LOC101091418, HSD11B1L, CYP2S1, EPHX2, LOC101089311, UGT1A, LOC101089804, ENSFCAP00000025991, CYP4F8, ENSFCAP00000028450, CBR3, LOC105259649, CYP3A131, CYP2E2, LOC101094994, LOC101089561, CYP26B1, CYP2D6, CYP2J2, LOC101083281, LOC101087662
Xenobiotics, and Retinoic acid binding: CYP1A2, LOC101089816, CYP26C1, LOC101091418, HSD11B1L, CYP2S1, UGT1A, CBR3, LOC105259649, CYP3A131, CYP2E2, LOC101094994, LOC101089561, CYP26B1, LOC101083281, LOC101087662
Retinol metabolism: CYP1A2, CYP26C1, CYP2S1, UGT1A, LOC105259649, CYP3A131, CYP2E2, LOC101094994, CYP26B1, LOC101083281, LOC101087662
Aromatase activity, and Cellular glucuronidation: CYP1A2, UGT1A, LOC105259649, CYP3A131, LOC101087662
Cytochrome P450, E-class, group I, CYP2A-like, and L-xylulose reductase (NADP+) activity: LOC101089816, LOC101091418, HSD11B1L, CBR3, LOC101089561
Mixed, incl. Biosynthesis of maresin-like SPMs, and Cytochrome P450, E-class, group II: LOC101089804, ENSFCAP00000025991, CYP4F8, ENSFCAP00000028450, CYP2D6
Mixed, incl. Cytochrome P450, E-class, CYP3A, and Dip2-like domain: POR, CYP4V2, DIP2C, CYP4B1, CYP3A132
Steroid hormone biosynthesis: CYP17A1, HSD17B3, CYP21A2, AKR1D1, CYP7A1, CYP11A1, HSD17B1, SULT2B1, SULT1E1, CYP8B1, CYP19A1, STS, SRD5A3, HSD3B2, HSD11B1, HSD11B2, LIPA, LOC101097790, SRD5A2, HSD17B2, SOAT1, CYP27A1, AKR1C3, SRD5A1, SOAT2
Steroid hormone biosynthesis: CYP17A1, HSD17B3, CYP21A2, AKR1D1, HSD17B1, SULT1E1, CYP8B1, CYP19A1, SRD5A3, HSD11B1, HSD11B2, LOC101097790, SRD5A2, HSD17B2, AKR1C3, SRD5A1
Androgen biosynthesis, and Estrogen biosynthesis: CYP17A1, HSD17B3, HSD17B1, SULT1E1, CYP19A1, SRD5A3, SRD5A2, HSD17B2, AKR1C3, SRD5A1
3-oxo-5-alpha-steroid 4-dehydrogenase activity, and Testosterone 17-beta-dehydrogenase (NADP+) activity: CYP17A1, HSD17B3, SRD5A3, SRD5A2, SRD5A1
Estrogen biosynthesis, and Ketosteroid monooxygenase activity: HSD17B1, SULT1E1, CYP19A1, HSD17B2, AKR1C3
Glucocorticoid biosynthesis, and Ketosteroid monooxygenase activity: CYP21A2, AKR1D1, CYP8B1, HSD11B1, HSD11B2, LOC101097790
Mixed, incl. Steroid delta-isomerase activity, and Macrophage homeostasis: CYP11A1, SULT2B1, STS, HSD3B2, LIPA
Sterol biosynthetic process, and Synthesis of bile acids and bile salts via 24-hydroxycholesterol: FBXO43, IDI1, DHCR7, TM7SF2, CYP7B1, HMGCS1, ERG28, LSS, HSD17B7, EBP, CYP20A1, CYP51A1, SQLE, CH25H, FDPS, MSMO1, CYP39A1, SDR42E1, HMGCR, NSDHL, FDFT1, MVK, SC5D, PMVK, SIGMAR1, R3HDM4, MVD, FAXDC2, RGS22, HSD3B7, AS3MT, DHCR24, LOC101087695, CYP46A1
Cholesterol biosynthesis, and B cell chemotaxis: IDI1, DHCR7, TM7SF2, CYP7B1, HMGCS1, ERG28, LSS, HSD17B7, EBP, CYP51A1, SQLE, CH25H, FDPS, MSMO1, SDR42E1, HMGCR, NSDHL, FDFT1, MVK, SC5D, PMVK, SIGMAR1, MVD, FAXDC2, HSD3B7, DHCR24
Steroid biosynthesis, and B cell chemotaxis: DHCR7, CYP7B1, ERG28, LSS, HSD17B7, CYP51A1, SQLE, CH25H, MSMO1, NSDHL, FDFT1, SC5D, SIGMAR1, FAXDC2, HSD3B7, DHCR24
